EMBL GEMs Solirubrobacter soli DSM 22325: Amino acids and related molecules
Organism: Solirubrobacter soli DSM 22325
15 reactions and 15 genes.
The model file names no subsystems; reactions are grouped by the subsystem or pathway that their identifiers have in BiGG, VMH, KEGG or MetaCyc, so a group may be only a fragment of its pathway.

reaction | equation | compartment | EC | gene rule | PMID
Arginase | L-Arginine + H2O -> Urea + L Ornithine | cytosol | 3.5.3.1 | WP_053225626.1 | -
Ornithine carbamoyltransferase | Carbamoyl phosphate + L Ornithine <-> L-Citrulline + H+ + Phosphate | cytosol | 2.1.3.3 | WP_028062913.1 | -
Ornithine transacetylase | N2-Acetyl-L-ornithine + L-Glutamate <-> N-Acetyl-L-glutamate + L Ornithine | cytosol | 2.3.1.35 | WP_053227814.1 | -
D alanyl aminopeptidase | D-Alanyl-D-alanine + H2O -> 2 D-Alanine | extracellular space | 3.4.13.22 | WP_028065144.1 | -
Dihydroxy acid dehydratase  2 3 dihydroxy 3 methylpentanoate | (R)-2,3-Dihydroxy-3-methylpentanoate -> H2O + R 2 Oxo 3 methylpentanoate | cytosol | - | WP_028062165.1 | -
Isoleucine dehydrogenase | H2O + L-Isoleucine + Nicotinamide adenine dinucleotide <-> H+ + Nicotinamide adenine dinucleotide - reduced + Ammonium + R 2 Oxo 3 methylpentanoate | cytosol | 1.4.1.20, 1.4.1.9 | WP_084283978.1 | -
Gamma glutamyltransferase | Reduced glutathione + H2O <-> Cys-Gly + L-Glutamate | extracellular space | 3.4.19, 3.4.19.13 | WP_028063059.1 | -
3 hydroxyisobutyrate dehydrogenase | Nicotinamide adenine dinucleotide + 3-Hydroxy-2-methylpropanoate -> H+ + Nicotinamide adenine dinucleotide - reduced + 2R 2 Methyl 3 oxopropanoate | cytosol | - | WP_084284462.1 | -
Imidazole glycerol 3 phosphate synthase | L-Glutamine + 5-[(5-phospho-1-deoxyribulos-1-ylamino)methylideneamino]-1-(5-phosphoribosyl)imidazole-4-carboxamide -> 5-Amino-1-(5-Phospho-D-ribosyl)imidazole-4-carboxamide + D-erythro-1-(Imidazol-4-yl)glycerol 3-phosphate + L-Glutamate + 2 H+ | cytosol | 2.4.2.-, 4.1.3.-, 4.3.2. | WP_028064295.1 | -
Imidazoleglycerol phosphate dehydratase | D-erythro-1-(Imidazol-4-yl)glycerol 3-phosphate + H+ -> H2O + 3-(Imidazol-4-yl)-2-oxopropyl phosphate | cytosol | 4.2.1.19 | WP_028064292.1 | -
Histidinol phosphate transaminase | L-Glutamate + 3-(Imidazol-4-yl)-2-oxopropyl phosphate -> 2-Oxoglutarate + H+ + L-Histidinol phosphate | cytosol | 2.6.1.9 | WP_028063305.1 | -
Imidazolonepropionase | H2O + 4-Imidazolone-5-propanoate -> N-Formimidoyl-L-glutamate | cytosol | 3.5.2, 3.5.2.7 | WP_037503218.1 | -
Methylmalonate semialdehyde dehydrogenase  acylating | Coenzyme A + Nicotinamide adenine dinucleotide + S Methylmalonate semialdehyde -> CO2 + Nicotinamide adenine dinucleotide - reduced + Propanoyl-CoA | cytosol | - | WP_053226849.1 | -
Phosphoribosyl AMP cyclohydrolase | H+ + H2O + 1-(5-Phosphoribosyl)-AMP -> 1-(5-Phosphoribosyl)-5-[(5-phosphoribosylamino)methylideneamino]imidazole-4-carboxamide | cytosol | 3.5.4.19 | WP_028066278.1 | -
O succinylhomoserine lyase  methanethiol | O-Succinyl-L-homoserine + Methanethiol -> H+ + L-Methionine + Succinate | cytosol | 4.2.99.9 | WP_028066335.1 | -

Genes: WP_053225626.1, WP_028065144.1, WP_028062165.1, WP_028063059.1, WP_084284462.1, WP_028063305.1, WP_028064295.1, WP_028064292.1, WP_084283978.1, WP_037503218.1, WP_053226849.1, WP_028062913.1, WP_053227814.1, WP_028066278.1, WP_028066335.1